RNA degradation - Comamonas testosteroni TK102
KEGG pathway ctes03018
Organism: Comamonas testosteroni TK102 (Prokaryotes > Bacteria > Betaproteobacteria > Comamonas)
Genes are placed on KEGG's reference pathway by orthology. The organism may not use every step.
Only part of this genome's gene assignments is listed here.
Class: Genetic Information Processing > Folding, sorting and degradation

Genes
  O987_19095: polyphosphate kinase [K00937; EC 2.7.4.1]
  O987_05810: polyribonucleotide nucleotidyltransferase [K00962; EC 2.7.7.8]
  O987_21225: poly(A) polymerase [K00970; EC 2.7.7.19]
  eno (O987_06170): enolase [K01689; EC 4.2.1.11]
  rho (O987_18975): transcription termination factor Rho [K03628]
  O987_00755: ATP-dependent DNA helicase RecQ [K03654; EC 5.6.2.4]
  O987_19495: host factor-I protein [K03666]
  dnaK (O987_05605): molecular chaperone DnaK [K04043]
  groEL (O987_03510): chaperonin GroEL [K04077; EC 5.6.1.7]
  O987_05340: ribonuclease E [K08300; EC 3.1.26.12]
  O987_04150: putative (di)nucleoside polyphosphate hydrolase [K08311; EC 3.6.1.-]
  O987_21430: RNA helicase [K11927; EC 5.6.2.7]
  O987_19250: ribonuclease R [K12573; EC 3.1.13.1]
